Betaine biosynthesis via choline pathway in Marinomonas communis

Class: Amine and polyamine biosynthesis. Proteins placed by automatic annotation (unreviewed entries).

Sub-pathway: betaine from betaine aldehyde
Step 1 of 1: betaine-aldehyde dehydrogenase (EC 1.2.1.8); choline dehydrogenase (EC 1.1.99.1). Genes: betA (C8D85_3128, A0A4R6X1D0)
  betaine aldehyde + NAD(+) + H2O = glycine betaine + NADH + 2 H(+) [RHEA:15305]
  choline + A = betaine aldehyde + AH2 [RHEA:17433]
Step 1 of 1: betaine-aldehyde dehydrogenase (EC 1.2.1.8). Genes: betB (C8D85_3127, A0A4R6X7U2)
  betaine aldehyde + NAD(+) + H2O = glycine betaine + NADH + 2 H(+) [RHEA:15305]
  betaine aldehyde + NADP(+) + H2O = glycine betaine + NADPH + 2 H(+) [RHEA:30067]

Not placed at a step:
Other members. Genes: betI (C8D85_2127, A0A4V3DG74)
